One subsystem of EMBL GEMs Parageobacillus caldoxylosilyticus NBRC 107762, a genome-scale metabolic model of Parageobacillus caldoxylosilyticus NBRC 107762: 89 reactions and 47 genes.
The model file names no subsystems; reactions are grouped by the subsystem or pathway that their identifiers have in BiGG, VMH, KEGG or MetaCyc, so a group may be only a fragment of its pathway.

- AMP + ATP ⇌ 2 ADP in the cytosol. Adenylate kinase (EC 2.7.4.3), encoded by BV455_RS08035.
- Adenosine + ATP → ADP + AMP + H+ in the cytosol. Adenosine kinase (EC 2.7.1.74), encoded by BV455_RS08705.
- ATP + H+ + H2O → ITP + Ammonium in the cytosol. ATP amine hydrolysis (spontaneous) (EC 3.5.4.18), spontaneous (no gene).
- H2O + ITP → H+ + IDP + Phosphate in the cytosol. Nucleoside-triphosphatase (ITP) (EC 3.6.1.5), encoded by rsgA or WP_042407675.1.
- H2O + ITP → H+ + IMP + Diphosphate in the cytosol. Nucleoside triphosphate pyrophosphorylase (itp) (EC 3.6.1.8), encoded by BV455_RS13225 or yabN.
- Cytidine + H+ + H2O → Ammonium + Uridine in the cytosol. Cytidine deaminase (EC 3.5.4.5), encoded by BV455_RS14065.
- Phosphate + Uridine ⇌ Alpha-D-Ribose 1-phosphate + Uracil in the cytosol. Pyrimidine-nucleoside phosphorylase (uracil) (EC 2.4.2.3), encoded by WP_017435278.1.
- Adenosine + Phosphate ⇌ Adenine + Alpha-D-Ribose 1-phosphate in the cytosol. Purine-nucleoside phosphorylase (Adenosine) (EC 2.4.2.1), encoded by deoD or BV455_RS15245.
- Adenine + H+ + H2O → Hypoxanthine + Ammonium in the cytosol. Adenine deaminase (EC 3.5.4.2), encoded by WP_042411137.1 or WP_042412168.1.
- H2O + Hypoxanthine + Nicotinamide adenine dinucleotide → H+ + Nicotinamide adenine dinucleotide - reduced + Xanthine in the cytosol. Hypoxanthine dehydrogenase (EC 1.17.1.4), encoded by WP_042411562.1 or WP_042411564.1 or (BV455_RS06710 and WP_042411558.1 and WP_042411560.1).
- Phosphate + Xanthosine ⇌ Alpha-D-Ribose 1-phosphate + Xanthine in the cytosol. Purine-nucleoside phosphorylase (Xanthosine) (EC 2.4.2.1), encoded by deoD or BV455_RS15245.
- Guanosine + Phosphate ⇌ Guanine + Alpha-D-Ribose 1-phosphate in the cytosol. Purine-nucleoside phosphorylase (Guanosine) (EC 2.4.2.15), encoded by deoD or BV455_RS15245.
- Guanine + 5-Phospho-alpha-D-ribose 1-diphosphate → GMP + Diphosphate in the cytosol. Guanine phosphoribosyltransferase (EC 2.4.2.8), encoded by hpt.
- ATP + GMP ⇌ ADP + GDP in the cytosol. Guanylate kinase (GMP:ATP) (EC 2.7.4.8), encoded by gmk.
- Deoxyguanosine + Phosphate ⇌ 2-Deoxy-D-ribose 1-phosphate + Guanine in the cytosol. Purine-nucleoside phosphorylase (Deoxyguanosine) (EC 2.4.2.4), encoded by deoD or BV455_RS15245.
- Deoxyuridine + Phosphate ⇌ 2-Deoxy-D-ribose 1-phosphate + Uracil in the cytosol. Deoxyuridine phosphorylase (EC 2.4.2.4), encoded by WP_017435278.1.
- Deoxyadenosine + Phosphate ⇌ 2-Deoxy-D-ribose 1-phosphate + Adenine in the cytosol. Purine-nucleoside phosphorylase (Deoxyadenosine) (EC 2.4.2.1), encoded by deoD or BV455_RS15245.
- Deoxyinosine + Phosphate ⇌ 2-Deoxy-D-ribose 1-phosphate + Hypoxanthine in the cytosol. Purine-nucleoside phosphorylase (Deoxyinosine) (EC 2.4.2.4), encoded by deoD or BV455_RS15245.
- Phosphate + Thymidine ⇌ 2-Deoxy-D-ribose 1-phosphate + Thymine in the cytosol. Thymidine phosphorylase (EC 2.4.2.4), encoded by WP_017435278.1.
- Hypoxanthine + 5-Phospho-alpha-D-ribose 1-diphosphate → IMP + Diphosphate in the cytosol. Hypoxanthine phosphoribosyltransferase (Hypoxanthine) (EC 2.4.2.8), encoded by hpt.
- Inosine + Phosphate ⇌ Hypoxanthine + Alpha-D-Ribose 1-phosphate in the cytosol. Purine-nucleoside phosphorylase (Inosine) (EC 2.4.2.15), encoded by deoD or BV455_RS15245.
- Adenine + 5-Phospho-alpha-D-ribose 1-diphosphate → AMP + Diphosphate in the cytosol. Adenine phosphoribosyltransferase (EC 2.4.2.8), encoded by BV455_RS13635.
- 5-Phospho-alpha-D-ribose 1-diphosphate + Uracil → Diphosphate + UMP in the cytosol. Uracil phosphoribosyltransferase (EC 2.4.2.9), encoded by upp or pyrR.
- H2O + UMP → Phosphate + Uridine in the cytosol. 5'-nucleotidase (UMP) (EC 3.1.3.5), encoded by BV455_RS14270.
- ATP + Uridine → ADP + H+ + UMP in the cytosol. Uridine kinase  ATPUridine (EC 2.7.1.48), encoded by udk.
- ATP + UMP ⇌ ADP + UDP in the cytosol. UMP kinase (EC 2.7.4.4), encoded by WP_017436763.1 or pyrH.
- GTP + Uridine → GDP + H+ + UMP in the cytosol. Uridine kinase (GTP:Uridine) (EC 2.7.1.48), encoded by udk.
- H2O + Nicotinamide adenine dinucleotide + Xanthine → H+ + Nicotinamide adenine dinucleotide - reduced + Urate in the cytosol. Xanthine dehydrogenase (EC 1.17.1.4), encoded by WP_042411562.1 or WP_042411564.1 or (BV455_RS06710 and WP_042411558.1 and WP_042411560.1).
- 5-Phospho-alpha-D-ribose 1-diphosphate + Xanthine → Diphosphate + Xanthosine 5'-phosphate in the cytosol. Xanthine phosphoribosyltransferase (EC 2.4.2.8), encoded by BV455_RS00810 or purR.
- ATP + Cytidine → ADP + CMP + H+ in the cytosol. ATP:cytidine 5'-phosphotransferase (EC 2.7.1.48), encoded by udk.
- Cytidine + GTP → CMP + GDP + H+ in the cytosol. Cytidine kinase (GTP) (EC 2.7.1.48), encoded by udk.
- ATP + CMP ⇌ ADP + CDP in the cytosol. Cytidylate kinase (CMP) (EC 2.7.4.25), encoded by WP_017436763.1.
- ATP + CDP ⇌ ADP + CTP in the cytosol. Nucleoside-diphosphate kinase (ATP:CDP) (EC 2.7.4.6), encoded by ndk.
- CTP + H2O → CDP + H+ + Phosphate in the cytosol. Nucleoside-triphosphatase (CTP) (EC 3.6.1.5), encoded by rsgA.
- CDP + Reduced thioredoxin → DCDP + H2O + Oxidized thioredoxin in the cytosol. Ribonucleoside-diphosphate reductase (CDP) (EC 1.17.4.1), encoded by WP_081587214.1 or (BV455_RS05700 and WP_042410677.1).
- ATP + DCMP ⇌ ADP + DCDP in the cytosol. Cytidylate kinase (dCMP) (EC 2.7.4.25), encoded by WP_017436763.1.
- ATP + DCDP ⇌ ADP + DCTP in the cytosol. Nucleoside-diphosphate kinase (ATP:dCDP) (EC 2.7.4.6), encoded by ndk.
- DCTP + H2O → DCMP + H+ + Diphosphate in the cytosol. Nucleoside triphosphate pyrophosphorylase (dctp) (EC 3.6.1.65), encoded by yabN or BV455_RS19240.
- CTP + H2O → CMP + H+ + Diphosphate in the cytosol. Nucleoside triphosphate pyrophosphorylase (ctp) (EC 3.6.1.8), encoded by yabN or BV455_RS19240.
- CTP + Reduced thioredoxin → DCTP + H2O + Oxidized thioredoxin in the cytosol. Ribonucleoside triphosphate reductase  CTP (EC 1.17.4.2), encoded by WP_042411097.1.
- Deoxycytidine + H+ + H2O → Deoxyuridine + Ammonium in the cytosol. Deoxycytidine deaminase (EC 3.5.4.5), encoded by BV455_RS14065.
- ATP + Deoxyuridine → ADP + DUMP + H+ in the cytosol. Deoxyuridine kinase (ATP:Deoxyuridine) (EC 2.7.1.21), encoded by BV455_RS09455.
- DUMP + H2O → Deoxyuridine + Phosphate in the cytosol. 5'-nucleotidase (dUMP) (EC 3.1.3.89), encoded by BV455_RS14270.
- DUMP + 5,10-Methylenetetrahydrofolate → 7,8-Dihydrofolate + DTMP in the cytosol. Thymidylate synthase (EC 2.1.1.45), encoded by thyA.
- ATP + DTMP ⇌ ADP + DTDP in the cytosol. DTMP kinase (EC 2.7.4.9), encoded by tmk.
- ATP + DTDP ⇌ ADP + DTTP in the cytosol. Nucleoside-diphosphate kinase (ATP:dTDP) (EC 2.7.4.6), encoded by ndk.
- DTTP + H2O → DTMP + H+ + Diphosphate in the cytosol. Nucleoside triphosphate pyrophosphorylase (dttp) (EC 3.6.1.19), encoded by yabN or BV455_RS19240.
- DTMP + H2O → Phosphate + Thymidine in the cytosol. 5'-nucleotidase (dTMP) (EC 3.1.3.89), encoded by BV455_RS14270.
- ATP + Thymidine → ADP + DTMP + H+ in the cytosol. Thymidine kinase (ATP:thymidine) (EC 2.7.1.21), encoded by BV455_RS09455.
- ATP + DUMP ⇌ ADP + DUDP in the cytosol. Uridylate kinase (dUMP) (EC 2.7.4.9), encoded by tmk or WP_017436763.1 or pyrH.
- ATP + DUDP ⇌ ADP + DUTP in the cytosol. Nucleoside-diphosphate kinase (ATP:dUDP) (EC 2.7.4.6), encoded by ndk.
- DUTP + H2O → DUMP + H+ + Diphosphate in the cytosol. DUTP diphosphatase (EC 3.6.1.23), encoded by BV455_RS19240.
- 2 GTP → 2 Diphosphate + Cyclic diguanosine monophosphate in the cytosol. Diguanylate cyclase, encoded by WP_026078385.1 or BV455_RS12525 or WP_042410474.1 or WP_042411538.1 or WP_071997930.1 or WP_081804198.1.
- GTP + H+ + H2O → Ammonium + XTP in the cytosol. GTP amine hydrolysis (spontaneous), spontaneous (no gene).
- H2O + XTP → H+ + Diphosphate + Xanthosine 5'-phosphate in the cytosol. Nucleoside triphosphate pyrophosphorylase (xtp) (EC 3.6.1.66), encoded by BV455_RS13225.
- H2O + 5-Phosphoguanylyl(3->5)guanosine → 2 GMP + H+ in the cytosol. Linear diguanylate phosphodiesterase, no gene assigned.
- ATP + GDP ⇌ ADP + GTP in the cytosol. Nucleoside-diphosphate kinase (ATP:GDP) (EC 2.7.4.6), encoded by ndk.
- ATP + UDP ⇌ ADP + UTP in the cytosol. Nucleoside-diphosphate kinase (ATP:UDP) (EC 2.7.4.6), encoded by ndk.
- H2O + UTP → H+ + Diphosphate + UMP in the cytosol. Nucleoside triphosphate pyrophosphorylase (utp) (EC 3.6.1.8), encoded by yabN.
- Reduced thioredoxin + UTP → DUTP + H2O + Oxidized thioredoxin in the cytosol. Ribonucleoside triphosphate reductase  UTP (EC 1.17.4.2), encoded by WP_042411097.1.
- ATP + H+ + Nicotinate D-ribonucleotide ⇌ Deamino-NAD+ + Diphosphate in the cytosol. Nicotinate-nucleotide adenylyltransferase (EC 2.7.7.18), encoded by BV455_RS13900.
- H2O + Xanthosine 5'-phosphate → Phosphate + Xanthosine in the periplasm. 5'-nucleotidase (XMP) (EC 3.1.3.5), encoded by WP_042407969.1.
- H2O + IMP → Inosine + Phosphate in the periplasm. 5'-nucleotidase (IMP) (EC 3.1.3.5), encoded by WP_042407969.1.
- H2O + UMP → Phosphate + Uridine in the periplasm. 5'-nucleotidase (UMP) (EC 3.1.3.5), encoded by WP_042407969.1.
- DCMP + H2O → Deoxycytidine + Phosphate in the periplasm. 5'-nucleotidase (dCMP) (EC 3.1.3.89), encoded by WP_042407969.1.
- CMP + H2O → Cytidine + Phosphate in the periplasm. 5'-nucleotidase (CMP) (EC 3.1.3.91), encoded by WP_042407969.1.
- DTMP + H2O → Phosphate + Thymidine in the periplasm. 5'-nucleotidase (dTMP) (EC 3.1.3.89), encoded by WP_042407969.1.
- DAMP + H2O → Deoxyadenosine + Phosphate in the periplasm. 5'-nucleotidase (dAMP) (EC 3.1.3.89), encoded by WP_042407969.1.
- AMP + H2O → Adenosine + Phosphate in the periplasm. 5'-nucleotidase (AMP) (EC 3.1.3.5), encoded by WP_042407969.1.
- DGMP + H2O → Deoxyguanosine + Phosphate in the periplasm. 5'-nucleotidase (dGMP) (EC 3.1.3.89), encoded by WP_042407969.1.
- GMP + H2O → Guanosine + Phosphate in the periplasm. 5'-nucleotidase (GMP) (EC 3.1.3.5), encoded by WP_042407969.1.
- GTP + H2O → GDP + H+ + Phosphate in the cytosol. Nucleoside-triphosphatase (GTP) (EC 3.6.5.6), encoded by rsgA.
- GTP + H2O → GMP + H+ + Diphosphate in the cytosol. Nucleoside triphosphate pyrophosphorylase (gtp) (EC 3.6.1.8), encoded by ytkD or yabN.
- ATP + H2O → AMP + H+ + Diphosphate in the cytosol. Nucleoside triphosphate pyrophosphorylase (atp) (EC 3.6.1.8), encoded by yabN.
- ADP + Reduced thioredoxin → DADP + H2O + Oxidized thioredoxin in the cytosol. Ribonucleoside-diphosphate reductase (ADP) (EC 1.17.4.1), encoded by WP_081587214.1 or (BV455_RS05700 and WP_042410677.1).
- ATP + DAMP ⇌ ADP + DADP in the cytosol. Deoxyadenylate kinase (EC 2.7.4.3), encoded by BV455_RS08035 or BV455_RS15940.
- ATP + DADP ⇌ ADP + DATP in the cytosol. Nucleoside-diphosphate kinase (ATP:dADP) (EC 2.7.4.6), encoded by ndk.
- DATP + H+ + H2O → DITP + Ammonium in the cytosol. DATP amine hydrolysis (spontaneous), spontaneous (no gene).
- DITP + H2O → DIMP + H+ + Diphosphate in the cytosol. Nucleoside triphosphate pyrophosphorylase (ditp) (EC 3.6.1.66), encoded by BV455_RS13225 or yabN.
- DIMP + H2O → Deoxyinosine + Phosphate in the cytosol. 5'-nucleotidase (dIMP), no gene assigned.
- DATP + H2O → DAMP + H+ + Diphosphate in the cytosol. Nucleoside triphosphate pyrophosphorylase (datp) (EC 3.6.1.19), encoded by yabN.
- ADP + Glutaredoxin (reduced) → DADP + Glutaredoxin (oxidized) + H2O in the cytosol. Ribonucleoside-diphosphate reductase (ADP) (glutaredoxin), no gene assigned.
- GDP + Reduced thioredoxin → DGDP + H2O + Oxidized thioredoxin in the cytosol. Ribonucleoside-diphosphate reductase (GDP) (EC 1.17.4.1), encoded by WP_081587214.1 or (BV455_RS05700 and WP_042410677.1).
- ATP + DGMP ⇌ ADP + DGDP in the cytosol. Deoxyguanylate kinase (dGMP:ATP) (EC 2.7.4.8), encoded by gmk.
- ATP + DGDP ⇌ ADP + DGTP in the cytosol. Nucleoside-diphosphate kinase (ATP:dGDP) (EC 2.7.4.6), encoded by ndk.
- DGTP + H2O → DGMP + H+ + Diphosphate in the cytosol. Nucleoside triphosphate pyrophosphorylase (dgtp) (EC 3.6.1.19), encoded by ytkD or yabN.
- Reduced thioredoxin + UDP → DUDP + H2O + Oxidized thioredoxin in the cytosol. Ribonucleoside-diphosphate reductase (UDP) (EC 1.17.4.1), encoded by WP_081587214.1 or (BV455_RS05700 and WP_042410677.1).
- ATP + Reduced thioredoxin → DATP + H2O + Oxidized thioredoxin in the cytosol. Ribonucleoside triphosphate reductase  ATP (EC 1.17.4.2), encoded by WP_042411097.1.
- GTP + Reduced thioredoxin → DGTP + H2O + Oxidized thioredoxin in the cytosol. Ribonucleoside triphosphate reductase  GTP (EC 1.17.4.2), encoded by WP_042411097.1.

Genes: WP_042411137.1, WP_042412168.1, BV455_RS08035, BV455_RS08705, BV455_RS13635, BV455_RS14065, udk, WP_017436763.1, BV455_RS15940, gmk, WP_026078385.1, BV455_RS12525, WP_042410474.1, WP_042411538.1, WP_071997930.1, WP_081804198.1, tmk, BV455_RS09455, WP_017435278.1, BV455_RS19240, hpt, WP_042411562.1, WP_042411564.1, BV455_RS06710, WP_042411558.1, WP_042411560.1, ndk, BV455_RS13900, BV455_RS14270, WP_042407969.1, rsgA, WP_042407675.1, ytkD, yabN, BV455_RS13225, deoD, BV455_RS15245, WP_081587214.1, BV455_RS05700, WP_042410677.1, WP_042411097.1, thyA, pyrH, upp, pyrR, BV455_RS00810, purR

Subsystem: Nucleotide Salvage Pathway